# Carbon fixation pathways in prokaryotes - Pantoea sp. At-9b
KEGG pathway pao00720
Organism: Pantoea sp. At-9b (Prokaryotes > Bacteria > Enterobacteria > Pantoea)
The steps and any description are KEGG's general ones. This genome's genes are matched to them by orthology.
Class: Metabolism > Energy metabolism

## Phosphate acetyltransferase-acetate kinase pathway, acetyl-CoA => acetate (module M00579, complete in this genome)
1) Acetyl-CoA <=> Acetyl phosphate. Acetyl-CoA + Orthophosphate <=> CoA + Acetyl phosphate (R00230, EC 2.3.1.8). Catalysed by phosphate acetyltransferase: Pat9b_2740.
2) Acetyl phosphate <=> Acetate. ATP + Acetate <=> ADP + Acetyl phosphate (R00315, EC 2.7.2.1). Catalysed by acetate kinase: Pat9b_2739.

## Reductive citrate cycle (Arnon-Buchanan cycle) (module M00173, partly present)
1) Acetyl-CoA => Pyruvate. 2 Reduced ferredoxin + Acetyl-CoA + CO2 + 2 H+ <=> 2 Oxidized ferredoxin + Pyruvate + CoA (R01196, EC 1.2.7.1). Catalysed by pyruvate-ferredoxin/flavodoxin oxidoreductase: Pat9b_2027, Pat9b_4422. Alternatively: Pyruvate + CoA + Oxidized flavodoxin <=> Acetyl-CoA + CO2 + Reduced flavodoxin (R10866, EC 1.2.8.1). Catalysed by pyruvate-ferredoxin/flavodoxin oxidoreductase: Pat9b_2027, Pat9b_4422.
2) Pyruvate => Phosphoenolpyruvate. ATP + Pyruvate + H2O <=> AMP + Phosphoenolpyruvate + Orthophosphate (R00199, EC 2.7.9.2). Catalysed by pyruvate, water dikinase: Pat9b_1660.
3) Phosphoenolpyruvate => Oxaloacetate. Orthophosphate + Oxaloacetate <=> H2O + Phosphoenolpyruvate + CO2 (R00345, EC 4.1.1.31). Catalysed by phosphoenolpyruvate carboxylase: Pat9b_3856.
4) Oxaloacetate => (S)-Malate. (S)-Malate + NAD+ <=> Oxaloacetate + NADH + H+ (R00342, EC 1.1.1.37). Catalysed by malate dehydrogenase: Pat9b_3569.
5) (S)-Malate <=> Fumarate. (S)-Malate <=> Fumarate + H2O (R01082, EC 4.2.1.2). Catalysed by fumarate hydratase, class I: Pat9b_1580; fumarate hydratase, class II: Pat9b_1761.
6) Fumarate <=> Succinate. Quinone + Succinate <=> Hydroquinone + Fumarate (R02164, EC 1.3.5.1). Catalysed by succinate dehydrogenase flavoprotein subunit: Pat9b_1113; succinate dehydrogenase iron-sulfur subunit: Pat9b_1114; succinate dehydrogenase cytochrome b subunit: Pat9b_1111; succinate dehydrogenase membrane anchor subunit: Pat9b_1112. Alternatively: Succinate + NAD+ <=> Fumarate + NADH + H+ (R00402, EC 1.3.1.6). Catalysed by fumarate reductase (NADH): Pat9b_1582.
7) Succinate => Succinyl-CoA. ATP + Succinate + CoA <=> ADP + Orthophosphate + Succinyl-CoA (R00405, EC 6.2.1.5). Catalysed by succinyl-CoA synthetase alpha subunit: Pat9b_1118; succinyl-CoA synthetase beta subunit: Pat9b_1117.
8) Succinyl-CoA => 2-Oxoglutarate. Reaction R01197. No gene is listed for this step.
9) 2-Oxoglutarate => Isocitrate. Isocitrate + NADP+ <=> 2-Oxoglutarate + CO2 + NADPH + H+ (R00267, EC 1.1.1.42). Catalysed by isocitrate dehydrogenase: Pat9b_1523.
10) Isocitrate => cis-Aconitate. Isocitrate <=> cis-Aconitate + H2O (R01900, EC 4.2.1.3). Catalysed by aconitate hydratase 2 / 2-methylisocitrate dehydratase: Pat9b_0693; aconitate hydratase A / 2-methylisocitrate dehydratase: Pat9b_2074.
11) cis-Aconitate => Citrate. Citrate <=> cis-Aconitate + H2O (R01325, EC 4.2.1.3). Catalysed by aconitate hydratase 2 / 2-methylisocitrate dehydratase: Pat9b_0693; aconitate hydratase A / 2-methylisocitrate dehydratase: Pat9b_2074.
12) Citrate => (3S)-Citryl-CoA. Reaction R01322. No gene is listed for this step.
13) (3S)-Citryl-CoA => Oxaloacetate + Acetyl-CoA. Reaction R00354. No gene is listed for this step.

## Further reactions
Acetyl-CoA => Malonyl-CoA. ATP + Acetyl-CoA + HCO3- <=> ADP + Orthophosphate + Malonyl-CoA (R00742, EC 6.4.1.2). Catalysed by acetyl-CoA carboxylase, biotin carboxylase subunit: Pat9b_0017, Pat9b_3591, Pat9b_5490; acetyl-CoA carboxylase carboxyl transferase subunit alpha: Pat9b_0766; acetyl-CoA carboxylase carboxyl transferase subunit beta: Pat9b_2760; acetyl-CoA carboxylase biotin carboxyl carrier protein: Pat9b_0398, Pat9b_3590, Pat9b_5489.
CO2 => Formate. CO2 + Hydrogen <=> Formate (R12754, EC 1.17.98.5). Catalysed by formate dehydrogenase (hydrogenase) / hydrogen-dependent carbon dioxide reductase: Pat9b_5794.
10-Formyltetrahydrofolate => 5,10-Methenyltetrahydrofolate. 5,10-Methenyltetrahydrofolate + H2O <=> 10-Formyltetrahydrofolate + H+ (R01655, EC 3.5.4.9). Catalysed by methylenetetrahydrofolate dehydrogenase (NADP+) / methenyltetrahydrofolate cyclohydrolase: Pat9b_1010.
5,10-Methenyltetrahydrofolate => 5,10-Methylenetetrahydrofolate. 5,10-Methylenetetrahydrofolate + NADP+ <=> 5,10-Methenyltetrahydrofolate + NADPH (R01220, EC 1.5.1.5). Catalysed by methylenetetrahydrofolate dehydrogenase (NADP+) / methenyltetrahydrofolate cyclohydrolase: Pat9b_1010.
5,10-Methylenetetrahydrofolate => 5-Methyltetrahydrofolate. 5-Methyltetrahydrofolate + NAD+ <=> 5,10-Methylenetetrahydrofolate + NADH + H+ (R07168, EC 1.5.1.54). Catalysed by methylenetetrahydrofolate reductase (NADH): Pat9b_3857.
Acetate => Acetyl-CoA. ATP + Acetate + CoA <=> AMP + Diphosphate + Acetyl-CoA (R00235, EC 6.2.1.1). Catalysed by acetyl-CoA synthetase: Pat9b_0328.

## Modules complete in this genome
Phosphate acetyltransferase-acetate kinase pathway, acetyl-CoA => acetate (M00579)
